Organism: Paenibacillus herberti. Proteins placed by automatic annotation (unreviewed entries).

Sub-pathway: ppGpp from GTP
Step 1 of 2: GTP diphosphokinase (EC 2.7.6.5). Genes: CGZ75_01215 (A0A229NZD5)
  GTP + ATP = guanosine 3'-diphosphate 5'-triphosphate + AMP [RHEA:22088]

Not placed at a step:
Other members. Genes: CGZ75_18850 (A0A229NYE3), CGZ75_09620 (A0A229P4N7)

Pathway: ppGpp biosynthesis (purine metabolism) in Paenibacillus herberti.
